Organism: Panicum miliaceum. Proteins placed by automatic annotation (unreviewed entries).

Member: glutamate synthase (NADH) (EC 1.4.1.14). Genes: C2845_PM08G22160 (A0A3L6R0K3), C2845_PM06G01620 (A0A3L6RD84), C2845_PM07G19010 (A0A3L6SMZ3), C2845_PM05G30280 (A0A3L6SWF2)
  2 L-glutamate + NAD(+) = L-glutamine + 2-oxoglutarate + NADH + H(+) [RHEA:13753]
Other members. Genes: C2845_PM04G32970 (A0A3L6QPR6), C2845_PM03G15110 (A0A3L6T466)

Pathway: nitrogen metabolism (energy metabolism) in Panicum miliaceum.
